Serine biosynthesis in Geosporobacter ferrireducens IRF9

Genome GCF_001750685.1 (Clostridia); 3 of 4 orthologous groups present.

- SerA, Phosphoglycerate dehydrogenase (COG0111; EC 1.1.1.95): Gferi_RS08320 (WP_069975420.1, 325 aa), Gferi_RS09710 (WP_069975936.1, 321 aa), Gferi_RS12790 (WP_069977091.1, 530 aa), Gferi_RS16980 (WP_069978560.1, 318 aa), Gferi_RS22595 (WP_069980393.1, 324 aa), Gferi_RS23065 (WP_156782552.1, 315 aa)
- SerB, Phosphoserine phosphatase (COG0560; EC 3.1.3.3): Gferi_RS09010 (WP_069975694.1, 241 aa), Gferi_RS17705 (WP_069978837.1, 212 aa)
- GlyA, Glycine/serine hydroxymethyltransferase (COG0112; EC 2.1.2.1): Gferi_RS09965 (WP_069976015.1, 418 aa), Gferi_RS26730 (WP_069981144.1, 410 aa)
Not found in this genome: SerC (COG1932)
